Pathway: Valine, leucine and isoleucine biosynthesis - Betaproteobacteria bacterium GR16-43
KEGG pathway beba00290
Organism: Betaproteobacteria bacterium GR16-43 (Prokaryotes > Bacteria > Betaproteobacteria > unclassified Betaproteobacteria)
The steps and any description are KEGG's general ones. This genome's genes are matched to them by orthology.
Class: Metabolism > Amino acid metabolism

Valine/isoleucine biosynthesis, pyruvate => valine / 2-oxobutanoate => isoleucine (module M00019, complete in this genome)
1. Pyruvate => (S)-2-Acetolactate. (S)-2-Acetolactate + CO2 <=> 2 Pyruvate (R00226, EC 2.2.1.6). Catalysed by acetolactate synthase I/II/III large subunit: BWI17_06785, BWI17_10480, BWI17_16520, BWI17_20375; acetolactate synthase I/III small subunit: BWI17_20370.
2. (S)-2-Acetolactate <=> 3-Hydroxy-3-methyl-2-oxobutanoic acid (R05071, EC 1.1.1.86). Catalysed by ketol-acid reductoisomerase: BWI17_20365.
3. 3-Hydroxy-3-methyl-2-oxobutanoic acid <=> (R)-2,3-Dihydroxy-3-methylbutanoate. (R)-2,3-Dihydroxy-3-methylbutanoate + NADP+ <=> 3-Hydroxy-3-methyl-2-oxobutanoic acid + NADPH + H+ (R04440, EC 1.1.1.86). Catalysed by ketol-acid reductoisomerase: BWI17_20365.
Alternative to steps 2-3: (S)-2-Acetolactate => (R)-2,3-Dihydroxy-3-methylbutanoate. (R)-2,3-Dihydroxy-3-methylbutanoate + NADP+ <=> (S)-2-Acetolactate + NADPH + H+ (R04439, EC 1.1.1.86). Catalysed by ketol-acid reductoisomerase: BWI17_20365.
4. (R)-2,3-Dihydroxy-3-methylbutanoate => 3-Methyl-2-oxobutanoic acid. (R)-2,3-Dihydroxy-3-methylbutanoate <=> 3-Methyl-2-oxobutanoic acid + H2O (R04441, EC 4.2.1.9). Catalysed by dihydroxy-acid dehydratase: BWI17_04105.
5. 3-Methyl-2-oxobutanoic acid => L-Valine. L-Valine + 2-Oxoglutarate <=> 3-Methyl-2-oxobutanoic acid + L-Glutamate (R01214, EC 2.6.1.42). Catalysed by branched-chain amino acid aminotransferase: BWI17_12560.
6. New starting compound: 2-Oxobutanoate => (S)-2-Aceto-2-hydroxybutanoate. Pyruvate + 2-Oxobutanoate <=> (S)-2-Aceto-2-hydroxybutanoate + CO2 (R08648, EC 2.2.1.6). Catalysed by acetolactate synthase I/II/III large subunit: BWI17_06785, BWI17_10480, BWI17_16520, BWI17_20375; acetolactate synthase I/III small subunit: BWI17_20370.
7. (S)-2-Aceto-2-hydroxybutanoate <=> (R)-3-Hydroxy-3-methyl-2-oxopentanoate (R05069, EC 1.1.1.86). Catalysed by ketol-acid reductoisomerase: BWI17_20365.
8. (R)-3-Hydroxy-3-methyl-2-oxopentanoate <=> (R)-2,3-Dihydroxy-3-methylpentanoate. (R)-2,3-Dihydroxy-3-methylpentanoate + NADP+ <=> (R)-3-Hydroxy-3-methyl-2-oxopentanoate + NADPH + H+ (R05068, EC 1.1.1.86). Catalysed by ketol-acid reductoisomerase: BWI17_20365.
9. (R)-2,3-Dihydroxy-3-methylpentanoate => (S)-3-Methyl-2-oxopentanoic acid. (R)-2,3-Dihydroxy-3-methylpentanoate <=> (S)-3-Methyl-2-oxopentanoic acid + H2O (R05070, EC 4.2.1.9). Catalysed by dihydroxy-acid dehydratase: BWI17_04105.
10. (S)-3-Methyl-2-oxopentanoic acid => L-Isoleucine. L-Isoleucine + 2-Oxoglutarate <=> (S)-3-Methyl-2-oxopentanoic acid + L-Glutamate (R02199, EC 2.6.1.42). Catalysed by branched-chain amino acid aminotransferase: BWI17_12560.

Leucine biosynthesis, 2-oxoisovalerate => 2-oxoisocaproate (module M00432, complete in this genome)
1. 3-Methyl-2-oxobutanoic acid + Acetyl-CoA => alpha-Isopropylmalate. alpha-Isopropylmalate + CoA <=> Acetyl-CoA + 3-Methyl-2-oxobutanoic acid + H2O (R01213, EC 2.3.3.13). Catalysed by 2-isopropylmalate synthase: BWI17_20345.
2. alpha-Isopropylmalate <=> (2R,3S)-3-Isopropylmalate. alpha-Isopropylmalate <=> 2-Isopropylmaleate + H2O (R03968, EC 4.2.1.33). Catalysed by 3-isopropylmalate/(R)-2-methylmalate dehydratase large subunit: BWI17_16555, BWI17_19175; 3-isopropylmalate/(R)-2-methylmalate dehydratase small subunit: BWI17_16550, BWI17_19125. Then: (2R,3S)-3-Isopropylmalate <=> 2-Isopropylmaleate + H2O (R04001, EC 4.2.1.33). Catalysed by 3-isopropylmalate/(R)-2-methylmalate dehydratase large subunit: BWI17_16555, BWI17_19175; 3-isopropylmalate/(R)-2-methylmalate dehydratase small subunit: BWI17_16550, BWI17_19125.
3. (2R,3S)-3-Isopropylmalate => 4-Methyl-2-oxopentanoate. (2R,3S)-3-Isopropylmalate + NAD+ <=> (2S)-2-Isopropyl-3-oxosuccinate + NADH + H+ (R04426, EC 1.1.1.85). Catalysed by 3-isopropylmalate dehydrogenase: BWI17_19120. Then: 4-Methyl-2-oxopentanoate + CO2 <=> (2S)-2-Isopropyl-3-oxosuccinate (R01652). Non-enzymatic.

Isoleucine biosynthesis, pyruvate => 2-oxobutanoate (module M00535, partly present)
1. Pyruvate => (R)-2-Methylmalate. Reaction R07399. No gene is listed for this step.
2. (R)-2-Methylmalate => 2-Methylmaleate. (R)-2-Methylmalate <=> 2-Methylmaleate + H2O (R03896, EC 4.2.1.35). Catalysed by 3-isopropylmalate/(R)-2-methylmalate dehydratase large subunit: BWI17_16555, BWI17_19175; 3-isopropylmalate/(R)-2-methylmalate dehydratase small subunit: BWI17_16550, BWI17_19125.
3. 2-Methylmaleate => D-erythro-3-Methylmalate. 2-Methylmaleate + H2O <=> D-erythro-3-Methylmalate (R03898, EC 4.2.1.35). Catalysed by 3-isopropylmalate/(R)-2-methylmalate dehydratase large subunit: BWI17_16555, BWI17_19175; 3-isopropylmalate/(R)-2-methylmalate dehydratase small subunit: BWI17_16550, BWI17_19125.
4. D-erythro-3-Methylmalate => 2-Oxobutanoate. 2-Oxobutanoate + CO2 + NADH + H+ <=> D-erythro-3-Methylmalate + NAD+ (R00994, EC 1.1.1.85). Catalysed by 3-isopropylmalate dehydrogenase: BWI17_19120.

Further reactions
L-Threonine => 2-Oxobutanoate. L-Threonine <=> 2-Oxobutanoate + Ammonia (R00996, EC 4.3.1.19). Catalysed by threonine dehydratase: BWI17_08380, BWI17_10110.
L-Leucine <=> 4-Methyl-2-oxopentanoate. L-Leucine + 2-Oxoglutarate <=> 4-Methyl-2-oxopentanoate + L-Glutamate (R01090, EC 2.6.1.42). Catalysed by branched-chain amino acid aminotransferase: BWI17_12560.

Modules complete in this genome
Valine/isoleucine biosynthesis, pyruvate => valine / 2-oxobutanoate => isoleucine (M00019)
Isoleucine biosynthesis, threonine => 2-oxobutanoate => isoleucine (M00570)
Leucine biosynthesis, 2-oxoisovalerate => 2-oxoisocaproate (M00432)
